# RNA biosynthesis > DNA-dependent RNA polymerase (Pol) complexes > Pol V catalytic components > subunit 2

Organism: Tarenaya hassleriana
Source: MapMan bin assignment (PLAZA 5.0)

Genes assigned to this bin (1):
- THA.LOC104812243

Identifier: 15.1.5.2
Parent bin: RNA biosynthesis > DNA-dependent RNA polymerase (Pol) complexes > Pol V catalytic components
